LPS lipid A biosynthesis in Ferrimonas balearica DSM 9799

Class: Bacterial outer membrane biogenesis. Proteins placed by automatic annotation (unreviewed entries).

Member: UDP-N-acetylglucosamine diphosphorylase (EC 2.7.7.23); glucosamine-1-phosphate N-acetyltransferase (EC 2.3.1.157). Genes: glmU (Fbal_3783, E1SR46)
  N-acetyl-alpha-D-glucosamine 1-phosphate + UTP + H(+) = UDP-N-acetyl-alpha-D-glucosamine + diphosphate [RHEA:13509]
  alpha-D-glucosamine 1-phosphate + acetyl-CoA = N-acetyl-alpha-D-glucosamine 1-phosphate + CoA + H(+) [RHEA:13725]
Member: UDP-3-O-(3-hydroxymyristoyl)glucosamine N-acyltransferase (EC 2.3.1.191). Genes: lpxD (Fbal_0962, E1SU24)
  a UDP-3-O-[(3R)-3-hydroxyacyl]-alpha-D-glucosamine + a (3R)-hydroxyacyl-[ACP] = a UDP-2-N,3-O-bis[(3R)-3-hydroxyacyl]-alpha-D-glucosamine + holo-[ACP] + H(+) [RHEA:53836]
Member: lipid-A-disaccharide synthase (EC 2.4.1.182). Genes: lpxB (Fbal_0965, E1SU27)
  a lipid X + a UDP-2-N,3-O-bis[(3R)-3-hydroxyacyl]-alpha-D-glucosamine = a lipid A disaccharide + UDP + H(+) [RHEA:67828]
